# Vesicle trafficking > post-Golgi trafficking > clathrin coated vesicle (CCV) machinery > AP-1 trans-Golgi network cargo adaptor complex > large subunit beta (AP1/2B)

Organism: Zea mays
Source: MapMan bin assignment (PLAZA 5.0)

Genes assigned to this bin (2):
- LOC103634981 (beta-adaptin-like protein C)
- LOC103639126 (beta-adaptin-like protein C)

Identifier: 22.3.1.2.2
Parent bin: Vesicle trafficking > post-Golgi trafficking > clathrin coated vesicle (CCV) machinery > AP-1 trans-Golgi network cargo adaptor complex
